AGORA2 Kingella denitrificans ATCC 33394: Pyrimidine synthesis
Organism: Kingella denitrificans ATCC 33394
9 reactions and 17 genes.
Reactions are grouped by the subsystem they have in other AGORA2 strains.

- 2 ATP + L-glutamine + H2O + Bicarbonate → 2 ADP + Carbamoyl phosphate + L-glutamate + 2 H+ + phosphate in the cytoplasm. Carbamoyl-Phosphate Synthase (Glutamine-Hydrolysing) (EC 6.3.5.5), encoded by HMPREF9098_RS05420 and HMPREF9098_RS05435.
- L-aspartate + Carbamoyl phosphate → N-Carbamoyl-L-aspartate + H+ + phosphate in the cytoplasm. aspartate carbamoyltransferase (EC 2.1.3.2), encoded by HMPREF9098_RS01855 or HMPREF9098_RS01870.
- (S)-dihydroorotate + H2O ⇌ N-Carbamoyl-L-aspartate + H+ in the cytoplasm. Dihydroorotase (EC 3.5.2.3), encoded by HMPREF9098_RS01725.
- ATP + L-glutamine + H2O + UTP → ADP + CTP + L-glutamate + 2 H+ + phosphate in the cytoplasm. CTP Synthase (Glutamine) (EC 6.3.4.2), encoded by HMPREF9098_RS01440.
- (S)-dihydroorotate + Ubiquinone-8 → Orotate + Ubiquinol-8 in the cytoplasm. dihydoorotic acid dehydrogenase (quinone8) (EC 1.3.5.2), encoded by HMPREF9098_RS01700.
- Orotate + 5-Phospho-alpha-D-ribose 1-diphosphate → Orotidine 5-phosphate + Diphosphate in the cytoplasm. Orotidine-5-phosphate pyrophosphate phosphoribosyltransferase (EC 2.4.2.10), encoded by HMPREF9098_RS03905.
- H+ + Orotidine 5-phosphate → CO2 + UMP in the cytoplasm. Orotidine-5-Phosphate Decarboxylase (EC 4.1.1.23), encoded by HMPREF9098_RS02850.
- (S)-dihydroorotate + Menaquinone 8 → Menaquinol 8 + Orotate in the cytoplasm. dihydroorotic acid (menaquinone-8) (EC 1.3.5.2), encoded by HMPREF9098_RS01700.
- alpha-D-Ribose 5-phosphate + uracil ⇌ H2O + Pseudouridine 5-phosphate in the cytoplasm. yUMP synthetase (EC 4.2.1.70), encoded by ((HMPREF9098_RS03985 or HMPREF9098_RS04350) and HMPREF9098_RS03950) or (HMPREF9098_RS10825 and HMPREF9098_RS10730 and HMPREF9098_RS00545 and unknown gene and HMPREF9098_RS09800 and HMPREF9098_RS03290).